# Carbon fixation pathways in prokaryotes - Arthrobacter sp. PAMC25564
KEGG pathway artp00720
Organism: Arthrobacter sp. PAMC25564 (Prokaryotes > Bacteria > Actinomycetota > Arthrobacter)
Derived from the reference map by orthology, which does not show that the pathway is active here.
Class: Metabolism > Energy metabolism

Carbon fixation is an important pathway for autotrophs living in various environments. Plants and cyanobacteria fix CO2 as organic compounds using solar energy mainly by the reductive pentose phosphate cycle (also called Calvin cycle, Calvin-Benson cycle, or Calvin-Benson-Bassham cycle). There are, at least, five additional carbon fixation pathways known to exist in autotrophic bacteria and archaea, which differ in reducing compounds, energy source, and oxygen sensitivity of enzymes. (i) The reductive citric acid cycle (Arnon-Buchanan cycle) is found in microaerophiles and anaerobes, such as green sulfur bacteria. In one complete turn of this cycle, four molecules of CO2 are fixed by the enzymes that are sensitive to oxygen, resulting in the production of one molecule of oxaloacetate, which is itself an intermediate of the cycle. (ii) The reductive acetyl-CoA pathway (Wood-Ljungdahl pathway) is found in strictly anaerobic bacteria and archaea (Proteobacteria, Planctomycetes, Spirochaetes, and Euryarchaeota), some of which are methane-forming. A bifunctional enzyme, carbon monoxide dehydrogenase/acetyl-CoA synthase, catalyzes the reactions from CO2 to CO and from CO2 to a methyl group, and then to generate acetyl-CoA. (iii) The 3-hydroxypropionate bicycle is found in some green non-sulphur bacteria of the family Chloroflexaceae. In one complete turn of this bicycle, three molecules of bicarbonate are converted into one molecule of pyruvate. In addition, this bicycle provides the secondary benefit of useful intermediates for biosynthesis: acetyl-CoA, glyoxylate, and succinyl-CoA. (iv) The hydroxypropionate-hydroxybutyrate cycle is found in aerobic Crenarchaeota, Acidianus, Metallosphaera, and Sulfolobales. Some of the intermediates and the carboxylation reactions are the same as in the 3-hydroxypropionate bicycle. One complete turn of this cycle generates two molecules of acetyl-CoA, one of which is reutilized in the the cycle and the other is removed for cell material biosynthesis. (v) The dicarboxylate-hydroxybutyrate cycle was named after its intermediates: succinate (a kind of dicarboxylate) and hydroxybutyrate. This cycle has been found only in Ignicoccus hospitals, a strictly anaerobic hyperthermophilic archaea. Recent genome study suggests that this cycle may exist in Desulfurococcales (to which Ignicoccus belongs) and Thermoproteales (a taxon close to the origin of archaea). The first half of the cycle, from acetyl-CoA to succinate-CoA, corresponds to the reductive citric acid cycle and the latter half of the cycle, from succinate-CoA to two molecules of acetyl-CoA, corresponds to the hydroxypropionate-hydroxybutyrate cycle.

## Phosphate acetyltransferase-acetate kinase pathway, acetyl-CoA => acetate (module M00579, complete in this genome)
Step 1: Acetyl-CoA <=> Acetyl phosphate. Acetyl-CoA + Orthophosphate <=> CoA + Acetyl phosphate (R00230, EC 2.3.1.8). Catalysed by phosphate acetyltransferase: E5206_05985.
Step 2: Acetyl phosphate <=> Acetate. ATP + Acetate <=> ADP + Acetyl phosphate (R00315, EC 2.7.2.1). Catalysed by acetate kinase: E5206_05990.

## Reductive citrate cycle (Arnon-Buchanan cycle) (module M00173, partly present)
Step 1: Acetyl-CoA => Pyruvate. Reaction R01196 or R10866. No gene is listed for this step.
Step 2: Pyruvate => Phosphoenolpyruvate. ATP + Pyruvate + H2O <=> AMP + Phosphoenolpyruvate + Orthophosphate (R00199, EC 2.7.9.2). Catalysed by pyruvate, water dikinase: ppsA (E5206_00455), ppsA (E5206_01585), E5206_02580, E5206_02585, E5206_12200, E5206_12205.
Step 3: Phosphoenolpyruvate => Oxaloacetate. Orthophosphate + Oxaloacetate <=> H2O + Phosphoenolpyruvate + CO2 (R00345, EC 4.1.1.31). Catalysed by phosphoenolpyruvate carboxylase: E5206_00590.
- Alternative to steps 2-3: Pyruvate => Oxaloacetate. ATP + Pyruvate + HCO3- <=> ADP + Orthophosphate + Oxaloacetate (R00344, EC 6.4.1.1). Catalysed by pyruvate carboxylase: E5206_15695.
Step 4: Oxaloacetate => (S)-Malate. Reaction R00342. No gene is listed for this step.
Step 5: (S)-Malate <=> Fumarate. (S)-Malate <=> Fumarate + H2O (R01082, EC 4.2.1.2). Catalysed by fumarate hydratase, class II: E5206_17400.
Step 6: Fumarate <=> Succinate. Quinone + Succinate <=> Hydroquinone + Fumarate (R02164, EC 1.3.5.1). Catalysed by succinate dehydrogenase flavoprotein subunit: E5206_17650; succinate dehydrogenase iron-sulfur subunit: E5206_14325, E5206_17655; succinate dehydrogenase cytochrome b subunit: sdhC (E5206_14330), sdhC (E5206_17640); succinate dehydrogenase membrane anchor subunit: E5206_17645.
Step 7: Succinate => Succinyl-CoA. ATP + Succinate + CoA <=> ADP + Orthophosphate + Succinyl-CoA (R00405, EC 6.2.1.5). Catalysed by succinyl-CoA synthetase alpha subunit: sucD (E5206_18670); succinyl-CoA synthetase beta subunit: sucC (E5206_18675).
Step 8: Succinyl-CoA => 2-Oxoglutarate. Reaction R01197. No gene is listed for this step.
Step 9: 2-Oxoglutarate => Isocitrate. Isocitrate + NADP+ <=> 2-Oxoglutarate + CO2 + NADPH + H+ (R00267, EC 1.1.1.42). Catalysed by isocitrate dehydrogenase: E5206_17780.
Step 10: Isocitrate => cis-Aconitate. Isocitrate <=> cis-Aconitate + H2O (R01900, EC 4.2.1.3). Catalysed by aconitate hydratase A / 2-methylisocitrate dehydratase: E5206_14320, E5206_15240.
Step 11: cis-Aconitate => Citrate. Citrate <=> cis-Aconitate + H2O (R01325, EC 4.2.1.3). Catalysed by aconitate hydratase A / 2-methylisocitrate dehydratase: E5206_14320, E5206_15240.
Step 12: Citrate => (3S)-Citryl-CoA. Reaction R01322. No gene is listed for this step.
Step 13: (3S)-Citryl-CoA => Oxaloacetate + Acetyl-CoA. Reaction R00354. No gene is listed for this step.

## Further reactions
- Acetyl-CoA => Malonyl-CoA. ATP + Acetyl-CoA + HCO3- <=> ADP + Orthophosphate + Malonyl-CoA (R00742, EC 6.4.1.2). Catalysed by acetyl-CoA carboxylase, biotin carboxylase subunit: E5206_12220; acetyl-CoA carboxylase biotin carboxyl carrier protein: E5206_12225.
- Acetoacetyl-CoA => Acetyl-CoA. 2 Acetyl-CoA <=> CoA + Acetoacetyl-CoA (R00238, EC 2.3.1.9). Catalysed by acetyl-CoA C-acetyltransferase: E5206_01150, E5206_04655, E5206_07000, E5206_12810, E5206_12985, E5206_17495.
- Formate + Tetrahydrofolate => 10-Formyltetrahydrofolate. Tetrahydrofolate + Formate + ATP <=> ADP + Orthophosphate + 10-Formyltetrahydrofolate (R00943, EC 6.3.4.3). Catalysed by formate--tetrahydrofolate ligase: E5206_07360.
- 10-Formyltetrahydrofolate => 5,10-Methenyltetrahydrofolate. 5,10-Methenyltetrahydrofolate + H2O <=> 10-Formyltetrahydrofolate + H+ (R01655, EC 3.5.4.9). Catalysed by methylenetetrahydrofolate dehydrogenase (NADP+) / methenyltetrahydrofolate cyclohydrolase: E5206_17690.
- 5,10-Methenyltetrahydrofolate => 5,10-Methylenetetrahydrofolate. 5,10-Methylenetetrahydrofolate + NADP+ <=> 5,10-Methenyltetrahydrofolate + NADPH (R01220, EC 1.5.1.5). Catalysed by methylenetetrahydrofolate dehydrogenase (NADP+) / methenyltetrahydrofolate cyclohydrolase: E5206_17690.
- 5,10-Methylenetetrahydrofolate => 5-Methyltetrahydrofolate. 5-Methyltetrahydrofolate + NAD+ <=> 5,10-Methylenetetrahydrofolate + NADH + H+ (R07168, EC 1.5.1.54). Catalysed by methylenetetrahydrofolate reductase (NADH): E5206_02665, E5206_10680.
- Acetate => Acetyl-CoA. ATP + Acetate + CoA <=> AMP + Diphosphate + Acetyl-CoA (R00235, EC 6.2.1.1). Catalysed by acetyl-CoA synthetase: acs (E5206_00925), acsA (E5206_01015), E5206_01240, acs (E5206_05605).

## Modules complete in this genome
- Phosphate acetyltransferase-acetate kinase pathway, acetyl-CoA => acetate (M00579)
